EMBL GEMs Tolumonas auensis DSM 9187: genome-scale metabolic model of Tolumonas auensis DSM 9187
Built automatically with CarveMe from the RefSeq genome (Machado et al. 2018, PMID 30192979).

The model has 1959 reactions, 1353 metabolites and 976 genes. Metabolites by compartment: cytosol 829, periplasm 289, extracellular space 235.
The model file names no subsystems; reactions are grouped by the subsystem or pathway that their identifiers have in BiGG, VMH, KEGG or MetaCyc, so a group may be only a fragment of its pathway.

Subsystems (reactions, genes):
- Exchange and demand reactions: 232, 0
- Transport, Inner Membrane: 188, 130
- Transport, Outer Membrane Porin: 185, 7
- Cofactor and Prosthetic Group Biosynthesis: 167, 154
- Glycerophospholipid metabolism: 135, 18
- Alternate Carbon Metabolism: 116, 120
- Nucleotide Salvage Pathway: 98, 59
- Cell Envelope Biosynthesis: 96, 39
- Transport: 93, 107
- Inorganic Ion Transport and Metabolism: 50, 45
- Lipopolysaccharide Biosynthesis / Recycling: 39, 24
- Arginine and proline metabolism: 30, 24
- Transport, extracellular: 30, 20
- Murein Recycling: 28, 19
- Oxidative Phosphorylation: 28, 47
- Transport, Outer Membrane: 26, 12
- Purine and Pyrimidine Biosynthesis: 23, 21
- Glycolysis / Gluconeogenesis: 23, 38
- Methionine Metabolism: 22, 17
- Tyrosine, Tryptophan, and Phenylalanine Metabolism: 19, 20
- Valine, leucine, and isoleucine metabolism: 16, 15
- Reactions with no subsystem: 15, 13
- Pyruvate metabolism: 13, 23
- Membrane Lipid Metabolism: 13, 14
- Citric Acid Cycle: 13, 16
- Threonine and Lysine Metabolism: 13, 17
- Cysteine Metabolism: 12, 22
- Murein Biosynthesis: 12, 8
- Nitrogen metabolism: 11, 17
- Folate Metabolism: 11, 9
- Carbohydrates and related molecules: 11, 7
- Histidine metabolism: 10, 10
- Alanine and Aspartate Metabolism: 9, 8
- Pentose phosphate pathway: 9, 20
- Lysine metabolism: 8, 6
- Glycine and Serine Metabolism: 7, 9
- Anaplerotic Reactions: 6, 7
- 4 hydroxyphenylacetate catabolism: 5, 3
- Galactose metabolism: 5, 3
- Methylglyoxal Metabolism: 5, 8
- Starch and sucrose metabolism: 5, 6
- Fatty Acid Metabolism: 5, 0
- Sulfur metabolism: 4, 3
- ATP-driven transport: 4, 9
- Fructose and mannose metabolism: 4, 3
- Central Metabolism: 4, 4
- Glutamate metabolism: 4, 5
- Amino acids and related molecules: 4, 3
- Aromatic Acid Breakdown: 3, 6
- Tyrosine metabolism: 3, 1
- Glycerolipid metabolism: 3, 4
- Membrane bioenergetics: 3, 3
- Fatty acid activation: 3, 1
- Putative Transporters: 3, 3
- Glyoxylate Metabolism: 3, 3
- NAD Metabolism: 3, 1
- Glycolysis: 2, 2
- 1 2 Propanediol Catabolism: 2, 2
- Nucleotide Metabolism: 2, 2
- Nucleotides: 2, 1
- Pyrimidine metabolism: 2, 2
- Secondary transporters: 2, 2
- Folate biosynthesis: 2, 1
- Riboflavin metabolism: 2, 3
- Phosphate and sulfur: 2, 1
- Energy Metabolism: 2, 2
- Glucan Metabolism: 2, 2
- Oxidoreduction of electron transfer metabolites: 2, 14
- Biomass and maintenance functions: 2, 4
- Respiration: 2, 1
- Pentose and glucuronate interconversions: 2, 1
- Glycine, serine, alanine, and threonine metabolism: 2, 1
- Xylan Metabolism: 2, 2
- Urea cycle and metabolism of amino groups: 1, 1
- Vitamins and Cofactor Biosynthesis: 1, 1
- Propanoate metabolism: 1, 0
- Purine metabolism (De novo): 1, 2
- IMP Biosynthesis: 1, 1
- Amino Acid Metabolism: 1, 1
- Stickland Reaction: 1, 1
- Alternate Carbon and Nitrogen source, Amines and Polyamines Metabolism: 1, 0
- Other Amino Acid Metabolism: 1, 2
- Lysine biosynthesis: 1, 1
- Fatty Acid Degradation: 1, 1
- Fatty acid synthesis: 1, 0
- Iron uptake and metabolism: 1, 3
- Glyoxylate and dicarboxylate metabolism: 1, 1
- Calvin cycle/Pentose phosphate pathway: 1, 1
- Butanoate metabolism: 1, 2
- Laminarine Metabolism: 1, 2
- Polyprenyl Metabolism: 1, 1
- Other: 1, 0
- Nitrite metabolism: 1, 1
- ORN transport: 1, 4
- Photorespiration/Glyoxylate Degredation: 1, 1
- TCA cycle: 1, 1
- Vitamin B6 metabolism: 1, 1
- Raffinose Metabolism: 1, 2
- Alternate Carbon source: 1, 1
- PEP-dependent transporter: 1, 5
- Cofactor Metabolism: 1, 1
- Alanine, aspartate and glutamate metabolism: 1, 0
- Lipopolysaccharide biosynthesis: 1, 1
- Cofactor and Prosthetic Group Metabolism: 1, 3
- Thiamine metabolism: 1, 0
- Tryptophan metabolism: 1, 3
- UREA CYCLE: 1, 3
- Transport, ABC system: 1, 5

Biomass reaction Biomass reaction: 0.000215957 10-Formyltetrahydrofolate + 0.497466 L-Alanine + 0.000215957 S-Adenosyl-L-methionine + 0.286451 L-Arginine + 0.233442 L-Asparagine + 0.233442 L-Aspartate + 52.4155 ATP + 0.00504062 Calcium + 0.00504062 Chloride + 0.000557809 Coenzyme A + 9.68419e-05 Co2+ + 0.129292 CTP + 0.000686609 Cu2+ + 0.0886878 L-Cysteine + 0.0253397 DATP + 0.0261638 DCTP + 0.0261638 DGTP + 0.0253397 DTTP + 0.000215957 Flavin adenine dinucleotide oxidized + 0.00650293 Fe2+ + 0.00756142 Fe3+ + 0.254849 L-Glutamine + 0.254849 L-Glutamate + 0.59329 Glycine + 0.208303 GTP + 47.0666 H2O + 0.0917461 L-Histidine + 0.281354 L-Isoleucine + 0.189029 Potassium + 0.436303 L-Leucine + 0.332324 L-Lysine + 0.148832 L-Methionine + 0.00840103 Magnesium + 0.000215957 5,10-Methylenetetrahydrofolate + 0.000669178 Mn2+ + 9.68419e-05 Menaquinol 8 + 0.00177318 Nicotinamide adenine dinucleotide + 0.000432883 Nicotinamide adenine dinucleotide phosphate + 0.179414 L-Phenylalanine + 0.214074 L-Proline + 0.000215957 Pyridoxal 5'-phosphate + 0.000215957 Riboflavin + 0.208977 L-Serine + 0.004201 Sulfate + 0.000215957 5,6,7,8-Tetrahydrofolate + 0.000215957 Thiamine diphosphate + 0.245675 L-Threonine + 0.0550478 L-Tryptophan + 0.133541 L-Tyrosine + 0.0968419 Undecaprenyl-diphospho-N-acetylmuramoyl-(N-acetylglucosamine)-L-ala-D-glu-meso-2,6-diaminopimeloyl-D-ala-D-ala + 0.139553 UTP + 0.409798 L-Valine + 0.000330231 Zinc => 52.2462 ADP + 52.2462 H+ + 52.242 Phosphate + 0.749462 Diphosphate